Valine, leucine and isoleucine biosynthesis in Psychrobacter cryohalolentis (strain K5)
Subsystem of Path2Models BMID000000141879, a genome-scale metabolic model of Psychrobacter cryohalolentis (strain K5). It holds 24 reactions and 24 genes.
The model assigns no subsystems; reactions are grouped by the KEGG pathway of their KEGG reaction, so a group may be only a fragment of its pathway. Arrows are two-way because the pipeline did not curate directions.

1. R03898 (MNXR15483_i), EC 4.2.1.35
   H2O + citraconate(2-) ⇌ D-erythro-3-methylmalate(2-)  (intracellular)
   Genes: leuD [Pcryo_1573] or leuC [Pcryo_1574]

2. (2R,3S)-3-methylmalate:NAD+ oxidoreductase (MNXR14719_i), EC 1.1.1.85, 1.1.1.n5
   NADH(2-) + CO(2) + 2-oxobutanoate ⇌ D-erythro-3-methylmalate(2-) + NAD(+)  (intracellular)
   Genes: leuB [Pcryo_1571]

3. 3-Isopropylmalate:NAD+ oxidoreductase (MNXR3132_i), EC 1.1.1.85
   H(+) + NADH(2-) + (2S)-2-isopropyl-3-oxosuccinate(2-) ⇌ NAD(+) + (2R,3S)-3-isopropylmalate(2-)  (intracellular)
   Genes: leuB [Pcryo_1571] or MetaCyc_GHE9_1603_MONOMER

4. 3-Isopropylmalate hydro-lyase (MNXR3133_i), EC 4.2.1.33
   (2R,3S)-3-isopropylmalate(2-) ⇌ 2-isopropylmaleate(2-) + H2O  (intracellular)
   Genes: leuD [Pcryo_1573] or leuC [Pcryo_1574] or MetaCyc_GHE9_1605_MONOMER or MetaCyc_GHE9_1606_MONOMER

5. 2-Isopropylmalate hydro-lyase (MNXR3134_i), EC 4.2.1.33
   (2S)-2-isopropylmalate(2-) ⇌ 2-isopropylmaleate(2-) + H2O  (intracellular)
   Genes: leuD [Pcryo_1573] or leuC [Pcryo_1574] or MetaCyc_GHE9_1605_MONOMER or MetaCyc_GHE9_1606_MONOMER

6. L-leucine:NAD+ oxidoreductase (deaminating) (MNXR5732_i), EC 1.4.1.9
   H(+) + NADH(2-) + NH4(+) + 4-methyl-2-oxopentanoate ⇌ L-leucine zwitterion + H2O + NAD(+)  (intracellular)
   Genes: PCRYO_RS06040 [Pcryo_1176]

7. L-Leucine:2-oxoglutarate aminotransferase (MNXR31792_i), EC 2.6.1.42, 2.6.1.6, 2.6.1.67
   4-methyl-2-oxopentanoate + L-glutamate ⇌ L-leucine zwitterion + 2-oxoglutarate  (intracellular)
   Genes: PCRYO_RS06040 [Pcryo_1176] or MetaCyc_GHE9_1206_MONOMER

8. L-Valine:2-oxoglutarate aminotransferase (MNXR32586_i), EC 2.6.1.42, 2.6.1.6
   3-methyl-2-oxobutanoate + L-glutamate ⇌ L-valine zwitterion + 2-oxoglutarate  (intracellular)
   Genes: PCRYO_RS06040 [Pcryo_1176] or PCRYO_RS03595 [Pcryo_0692] or PCRYO_RS12555 [Pcryo_2440] or MetaCyc_GHE9_1206_MONOMER

9. L-Isoleucine:2-oxoglutarate aminotransferase (MNXR31743_i), EC 2.6.1.42, 2.6.1.67
   2-oxoglutarate + L-isoleucine zwitterion ⇌ (S)-3-methyl-2-oxovalerate + L-glutamate  (intracellular)
   Genes: PCRYO_RS06040 [Pcryo_1176] or MetaCyc_GHE9_1206_MONOMER

10. (R)-2,3-Dihydroxy-3-methylpentanoate hydro-lyase (MNXR1536_i), EC 4.2.1.9
   H2O + (S)-3-methyl-2-oxovalerate ⇌ (2R,3R)-2,3-dihydroxy-3-methylpentanoate  (intracellular)
   Genes: ilvD [Pcryo_1074] or MetaCyc_GHE9_1104_MONOMER

11. (R)-2,3-Dihydroxy-3-methylpentanoate:NADP+ oxidoreductase (isomerizing) (MNXR15892_i), EC 1.1.1.86
   H(+) + (R)-3-hydroxy-3-methyl-2-oxopentanoate + NADPH ⇌ (2R,3R)-2,3-dihydroxy-3-methylpentanoate + NADP(+)  (intracellular)
   Genes: ilvC [Pcryo_0524]

12. (R)-2,3-Dihydroxy-3-methylbutanoate:NADP+ oxidoreductase (isomerizing) (MNXR15675_i), EC 1.1.1.86
   H(+) + 3-hydroxy-3-methyl-2-oxobutanoate + NADPH ⇌ NADP(+) + 2,3-dihydroxy-3-methylbutanoate  (intracellular)
   Genes: ilvC [Pcryo_0524]

13. 2,3-Dihydroxy-3-methylbutanoate hydro-lyase (MNXR1535_i), EC 4.2.1.9
   2,3-dihydroxy-3-methylbutanoate ⇌ H2O + 3-methyl-2-oxobutanoate  (intracellular)
   Genes: ilvD [Pcryo_1074] or MetaCyc_GHE9_1104_MONOMER

14. acetyl-CoA:3-methyl-2-oxobutanoate C-acetyltransferase (thioester-hydrolysing, carboxymethyl-forming) (MNXR3135_i), EC 2.3.3.13, 4.1.3.12
   H2O + acetyl-CoA(4-) + 3-methyl-2-oxobutanoate ⇌ H(+) + CoA + (2S)-2-isopropylmalate(2-)  (intracellular)
   Genes: leuA [Pcryo_1162] or MetaCyc_GHE9_1192_MONOMER

15. L-Valine:pyruvate aminotransferase (MNXR5342_i), EC 2.6.1.66
   3-methyl-2-oxobutanoate + L-alanine zwitterion ⇌ L-valine zwitterion + pyruvate  (intracellular)
   Genes: PCRYO_RS03595 [Pcryo_0692] or PCRYO_RS12555 [Pcryo_2440] or PCRYO_RS06040 [Pcryo_1176] or MetaCyc_GHE9_2502_MONOMER

16. pyruvate:2-oxobutanoate acetaldehydetransferase (decarboxylating) (MNXR385_i), EC 2.2.1.6, 4.1.3.18
   H(+) + 2-oxobutanoate + pyruvate ⇌ (S)-2-hydroxy-2-ethyl-3-oxobutanoate + CO(2)  (intracellular)
   Genes: PCRYO_RS02705 [Pcryo_0522] or ilvN [Pcryo_0523] or PCRYO_RS07890 [Pcryo_1549] or MetaCyc_GHE9_540_MONOMER or MetaCyc_GHE9_539_MONOMER

17. (S)-2-Aceto-2-hydroxybutanoate:NADP+ oxidoreductase (isomerizing) (MNXR15893_i), EC 1.1.1.86, 5.4.99.3
   (S)-2-hydroxy-2-ethyl-3-oxobutanoate ⇌ (R)-3-hydroxy-3-methyl-2-oxopentanoate  (intracellular)
   Genes: ilvC [Pcryo_0524]

18. pyruvate:pyruvate acetaldehydetransferase (decarboxylating) (MNXR392_i), EC 2.2.1.6, 4.1.3.18
   H(+) + 2 pyruvate ⇌ CO(2) + 2-acetyllactate  (intracellular)
   Genes: PCRYO_RS02705 [Pcryo_0522] or ilvN [Pcryo_0523] or PCRYO_RS07890 [Pcryo_1549] or MetaCyc_GHE9_540_MONOMER or MetaCyc_GHE9_539_MONOMER

19. 2-Acetolactate methylmutase (MNXR6714_i), EC 1.1.1.86, 5.4.99.3
   3-hydroxy-3-methyl-2-oxobutanoate ⇌ 2-acetyllactate  (intracellular)
   Genes: ilvC [Pcryo_0524]

20. R01652 (MNXR3962_i), EC 1.1.1.85
   H(+) + (2S)-2-isopropyl-3-oxosuccinate(2-) ⇌ CO(2) + 4-methyl-2-oxopentanoate  (intracellular)
   Genes: leuB [Pcryo_1571]

21. L-Valine:NAD+ oxidoreductase(deaminating) (MNXR14818_i), EC 1.4.1.23, 1.4.1.9
   H(+) + NADH(2-) + NH4(+) + 3-methyl-2-oxobutanoate ⇌ L-valine zwitterion + H2O + NAD(+)  (intracellular)
   Genes: PCRYO_RS03595 [Pcryo_0692] or PCRYO_RS06040 [Pcryo_1176] or PCRYO_RS12555 [Pcryo_2440]

22. L-Isoleucine:NAD+ oxidoreductase(deaminating) (MNXR14982_i), EC 1.4.1.9
   H2O + L-isoleucine zwitterion + NAD(+) ⇌ H(+) + NADH(2-) + NH4(+) + (S)-3-methyl-2-oxovalerate  (intracellular)
   Genes: PCRYO_RS06040 [Pcryo_1176]

23. L-threonine ammonia-lyase (2-oxobutanoate-forming) (MNXR5058_i), EC 4.3.1.19
   NH4(+) + 2-oxobutanoate ⇌ L-threonine zwitterion  (intracellular)
   Genes: bhcB [Pcryo_0980] or ilvA [Pcryo_1467] or MetaCyc_GHE9_1498_MONOMER

24. (R)-2-Methylmalate hydro-lyase (MNXR7636_i), EC 4.2.1.35
   H2O + citraconate(2-) ⇌ D-citramalate(2-)  (intracellular)
   Genes: leuD [Pcryo_1573] or leuC [Pcryo_1574]